Organism: Oryza brachyantha
Source: MapMan bin assignment (PLAZA 5.0)

Genes assigned to this bin (1):
- LOC102713105 (condensin-2 complex subunit H2)

MapMan bin: Cell cycle organisation > mitosis and meiosis > chromatin condensation > condensin II complex > component CAP-H2
Identifier: 13.3.1.3.3
Parent bin: Cell cycle organisation > mitosis and meiosis > chromatin condensation > condensin II complex
